# Amino acid metabolism > biosynthesis > aspartate family > aspartate-derived amino acids > methionine > salvage pathway > methylthioribose kinase (MTK)

Organism: Vaccinium macrocarpon
Source: MapMan bin assignment (PLAZA 5.0)

Genes assigned to this bin (2):
- vmacro01998
- vmacro01999

Identifier: 4.1.2.2.6.4.2
Parent bin: Amino acid metabolism > biosynthesis > aspartate family > aspartate-derived amino acids > methionine > salvage pathway
